Organism: Salinimonas sediminis. Proteins placed by automatic annotation (unreviewed entries).

Sub-pathway: CoA from (R)-pantothenate
Step 1 of 5: pantothenate kinase (EC 2.7.1.33). Genes: coaX (D0Y50_16550, A0A346NQM1)
  (R)-pantothenate + ATP = (R)-4'-phosphopantothenate + ADP + H(+) [RHEA:16373]
Step 3 of 5: phosphopantothenoylcysteine decarboxylase (EC 4.1.1.36); phosphopantothenate--cysteine ligase (CTP) (EC 6.3.2.5). Genes: coaBC (D0Y50_19170, A0A346NRY0)
  N-[(R)-4-phosphopantothenoyl]-L-cysteine + H(+) = (R)-4'-phosphopantetheine + CO2 [RHEA:16793]
  (R)-4'-phosphopantothenate + L-cysteine + CTP = N-[(R)-4-phosphopantothenoyl]-L-cysteine + CMP + diphosphate + H(+) [RHEA:19397]
Step 4 of 5: pantetheine-phosphate adenylyltransferase (EC 2.7.7.3). Genes: coaD (D0Y50_19115, A0A346NRX0)
  (R)-4'-phosphopantetheine + ATP + H(+) = 3'-dephospho-CoA + diphosphate [RHEA:19801]
Step 5 of 5: dephospho-CoA kinase (EC 2.7.1.24). Genes: coaE (D0Y50_14640, A0A346NPM2)
  3'-dephospho-CoA + ATP = ADP + CoA + H(+) [RHEA:18245]

Pathway: coenzyme A biosynthesis (cofactor biosynthesis) in Salinimonas sediminis.
